Organism: Mesorhizobium prunaredense. Proteins placed by automatic annotation (unreviewed entries).

Sub-pathway: glycine from L-threonine
Step 1 of 2: L-threonine 3-dehydrogenase (EC 1.1.1.103). Genes: tdh (BQ8794_10345, A0A1R3UZB3), tdh (BQ8794_180072, A0A1R3V659), tdh (BQ8794_220193, A0A1R3V8Q0)
  L-threonine + NAD(+) = (2S)-2-amino-3-oxobutanoate + NADH + H(+) [RHEA:13161]
Step 2 of 2: glycine C-acetyltransferase (EC 2.3.1.29). Genes: kbl (BQ8794_10346, A0A1R3V179), kbl (BQ8794_220194, A0A1R3V712)
  glycine + acetyl-CoA = (2S)-2-amino-3-oxobutanoate + CoA [RHEA:20736]

Pathway: L-threonine degradation via oxydo-reductase pathway (amino-acid degradation) in Mesorhizobium prunaredense.
